Organism: Helianthus annuus
Source: MapMan bin assignment (PLAZA 5.0)

Genes assigned to this bin (9):
HanXRQChr14g0461231, HanXRQChr12g0354481, HanXRQChr09g0253461, HanXRQChr06g0178701, HanXRQChr07g0205451, HanXRQChr06g0173601, HanXRQChr14g0456341, HanXRQChr13g0426571, HanXRQChr08g0217961

MapMan bin: Protein modification > phosphorylation > TKL protein kinase superfamily > RLCK-IX receptor-like protein kinase families > receptor-like protein kinase (RLCK-IXb)
Identifier: 18.4.1.39.2
Parent bin: Protein modification > phosphorylation > TKL protein kinase superfamily > RLCK-IX receptor-like protein kinase families
